Organism: Brevibacillus fortis. Proteins placed by automatic annotation (unreviewed entries).

Member: molybdopterin molybdotransferase (EC 2.10.1.1). Genes: C7R93_28690 (A0A2P7UGX9), C7R93_25255 (A0A2P7UMM6)
  adenylyl-molybdopterin + molybdate = Mo-molybdopterin + AMP + H(+) [RHEA:35047]
Member: GTP 3',8-cyclase (EC 4.1.99.22). Genes: moaA (C7R93_26225, A0A2P7ULB6), moaA (C7R93_12130, A0A2P7V8E5)
  GTP + AH2 + S-adenosyl-L-methionine = (8S)-3',8-cyclo-7,8-dihydroguanosine 5'-triphosphate + 5'-deoxyadenosine + L-methionine + A + H(+) [RHEA:49576]
Member: cyclic pyranopterin monophosphate synthase (EC 4.6.1.17). Genes: moaC (C7R93_07295, A0A2P7VF50)
  (8S)-3',8-cyclo-7,8-dihydroguanosine 5'-triphosphate = cyclic pyranopterin phosphate + diphosphate [RHEA:49580]
Other members. Genes: C7R93_26315 (A0A2P7UKY7)

Pathway: molybdopterin biosynthesis (cofactor biosynthesis) in Brevibacillus fortis.
